EMBL GEMs Thiomicrospira pelophila DSM 1534: Lipopolysaccharide Biosynthesis / Recycling
Organism: Thiomicrospira pelophila DSM 1534
36 reactions and 27 genes.
The model file names no subsystems; reactions are grouped by the subsystem or pathway that their identifiers have in BiGG, VMH, KEGG or MetaCyc, so a group may be only a fragment of its pathway.

- D-Arabinose 5-phosphate + H2O + Phosphoenolpyruvate => 3-Deoxy-D-manno-octulosonate 8-phosphate + Phosphate in the cytosol. 3-deoxy -D-manno-octulosonic -acid 8-phosphate synthase (EC 2.5.1.55), encoded by WP_029934590.1.
- H2O + 3-Deoxy-D-manno-octulosonate 8-phosphate => 3-Deoxy-D-manno-2-octulosonate + Phosphate in the cytosol. 3-deoxy-manno-octulosonate-8-phosphatase (EC 3.1.3.45), encoded by WP_029934011.1.
- CTP + 3-Deoxy-D-manno-2-octulosonate => CMP-3-deoxy-D-manno-octulosonate + Diphosphate in the cytosol. 3-deoxy-manno-octulosonate cytidylyltransferase (EC 2.7.7.38), encoded by WP_029933599.1 or WP_029934634.1.
- CMP-3-deoxy-D-manno-octulosonate + 2,3,2'3'-Tetrakis(beta-hydroxymyristoyl)-D-glucosaminyl-1,6-beta-D-glucosamine 1,4'-bisphosphate => CMP + H+ + KDO-lipid IV(A) in the cytosol. 3-deoxy-D-manno-octulosonic acid transferase (EC 2.4.99.12), encoded by WP_029933598.1 or WP_029933828.1.
- CMP-3-deoxy-D-manno-octulosonate + KDO-lipid IV(A) => CMP + H+ + KDO(2)-lipid IV(A) in the cytosol. 3-deoxy-D-manno-octulosonic acid transferase (EC 2.4.99.13), encoded by WP_029933598.1 or WP_029933828.1.
- Dodecanoyl-ACP (n-C12:0ACP) + KDO(2)-lipid IV(A) => Acyl carrier protein + KDO(2)-lipid IV(A) with laurate in the cytosol. Endotoxin Synthesis (lauroyl transferase) (EC 2.3.1.241), encoded by WP_029933347.1 or WP_029935212.1.
- (R)-3-Hydroxytetradecanoyl-[acyl-carrier protein] + UDP-N-acetyl-D-glucosamine <=> Acyl carrier protein + UDP-3-O-(3-hydroxytetradecanoyl)-N-acetylglucosamine in the cytosol. UDP-N-acetylglucosamine acyltransferase (EC 2.3.1.129), encoded by WP_029934563.1 or (WP_029934563.1 and WP_029935325.1).
- H2O + UDP-3-O-(3-hydroxytetradecanoyl)-N-acetylglucosamine => Acetate + UDP-3-O-(3-hydroxytetradecanoyl)-D-glucosamine in the cytosol. UDP-3-O-acetylglucosamine deacetylase (EC 3.5.1.108), encoded by WP_029935962.1.
- (R)-3-Hydroxytetradecanoyl-[acyl-carrier protein] + UDP-3-O-(3-hydroxytetradecanoyl)-D-glucosamine => Acyl carrier protein + H+ + UDP-2,3-bis(3-hydroxytetradecanoyl)glucosamine in the cytosol. UDP-3-O-(3-hydroxymyristoyl)glucosamine acyltransferase (EC 2.3.1.191), encoded by WP_081836031.1.
- 2,3-Bis(3-hydroxytetradecanoyl)-beta-D-glucosaminyl 1-phosphate + UDP-2,3-bis(3-hydroxytetradecanoyl)glucosamine => H+ + Lipid A Disaccharide + UDP in the cytosol. Lipid A disaccaride synthase (EC 2.4.1.182), encoded by WP_029934564.1.
- ATP + Lipid A Disaccharide => ADP + H+ + 2,3,2'3'-Tetrakis(beta-hydroxymyristoyl)-D-glucosaminyl-1,6-beta-D-glucosamine 1,4'-bisphosphate in the cytosol. Tetraacyldisaccharide 4'kinase (EC 2.7.1.130), encoded by WP_029934632.1.
- H2O + UDP-2,3-bis(3-hydroxytetradecanoyl)glucosamine => 2 H+ + 2,3-Bis(3-hydroxytetradecanoyl)-beta-D-glucosaminyl 1-phosphate + UMP in the cytosol. UDP-sugar hydrolase (EC 3.6.1.54), encoded by WP_029935564.1 or WP_038125911.1.
- KDO(2)-lipid IV(A) with laurate + Myristoyl-ACP (n-C14:0ACP) => Acyl carrier protein + KDO(2)-lipid (A) in the cytosol. Endotoxin Synthesis (myristoyl transferase) (EC 2.3.1.243), no gene assigned.
- ADP-L-glycero-D-manno-heptose + KDO(2)-lipid (A) => ADP + H+ + Heptosyl-kdo2-lipidA in the cytosol. Heptosyltransferase I (LPS core synthesis) (EC 2.4), encoded by WP_029935202.1.
- ADP-L-glycero-D-manno-heptose + Heptosyl-kdo2-lipidA => ADP + H+ + Heptosyl-heptosyl-kdo2-lipidA in the cytosol. Heptosyltransferase II (LPS core synthesis) (EC 2), no gene assigned.
- Heptosyl-heptosyl-kdo2-lipidA + UDPglucose => H+ + UDP + Glucosyl-heptosyl-heptosyl-kdo2-lipidA in the cytosol. Glucosyltransferase (LPS core synthesis) (glucosyl-(1->4Hep1)-heptosyl-(1->3)-heptosyl-(1->5)-kdo2-lipidA), no gene assigned.
- ADP-L-glycero-D-manno-heptose + Glucosyl-heptosyl-heptosyl-kdo2-lipidA => ADP + H+ + Heptosyl-glucosyl-heptosyl-heptosyl-kdo2-lipidA in the cytosol. Heptosyltransferase (LPS core synthesis) (heptosyl-(1->3Hep2)-glucosyl-(1->4Hep1)-heptosyl-(1->3)-heptosyl-(1->5)-kdo2-lipidA), no gene assigned.
- ATP [cytosol] + H2O [cytosol] + Heptosyl-glucosyl-heptosyl-heptosyl-kdo2-lipidA [cytosol] => ADP [cytosol] + H+ [cytosol] + Phosphate [cytosol] + Heptosyl-glucosyl-heptosyl-heptosyl-kdo2-lipidA [periplasm]. Geobacter metallireucens modelified lipid A transport via ABC system (periplasm), encoded by WP_051678574.1.
- Undecaprenyl phosphate-4-amino-4-deoxy-L-arabinose + Heptosyl-glucosyl-heptosyl-heptosyl-kdo2-lipidA => Undecaprenyl phosphate + 4-Amino-4-deoxy-L-arabinose modified core oligosaccharide lipid A (G. metallireducens, variant 1) in the periplasm. 4-amino-4-deoxy-L-arabinotransferase (LPS lipid A modification, periplasmic face of membrane)), encoded by WP_029935844.1.
- ATP [cytosol] + H2O [cytosol] + 4-Amino-4-deoxy-L-arabinose modified core oligosaccharide lipid A (G. metallireducens, variant 1) [periplasm] => ADP [cytosol] + H+ [cytosol] + Phosphate [cytosol] + 4-Amino-4-deoxy-L-arabinose modified core oligosaccharide lipid A (G. metallireducens, variant 1) [extracellular space]. G. metallireducens core lipid A transport via ABC system (periplasm to extracellular), no gene assigned.
- Undecaprenyl phosphate [periplasm] => Undecaprenyl phosphate [cytosol]. Undecaprenyl phosphate transport (cytoplasm to periplasm), no gene assigned.
- ATP [cytosol] + H2O [cytosol] + KDO(2)-lipid (A) [cytosol] => ADP [cytosol] + H+ [cytosol] + Phosphate [cytosol] + KDO(2)-lipid (A) [periplasm]. Lipid A transport via ABC system (periplasm), encoded by WP_029935210.1 or WP_051678574.1.
- KDO(2)-lipid (A) + Phosphatidylethanolamine (dihexadec-9enoyl, n-C16:1) => 1,2-Diacyl-sn-glycerol (dihexadec-9-enoyl, n-C16:1) + Phosphoethanolamine KDO(2)-lipid (A) in the periplasm. Phosphoethanolamine transferase (c-C16:1), encoded by WP_029935207.1.
- Phosphoethanolamine KDO(2)-lipid (A) [periplasm] => Phosphoethanolamine KDO(2)-lipid (A) [extracellular space]. Phosphoethanolamine lipid A transport via vector (periplasm to extracellular), no gene assigned.
- Cis-hexadec-9-enoyl-[acyl-carrier protein] (n-C16:1) + KDO(2)-lipid IV(A) => Acyl carrier protein + KDO(2)-lipid IV(A) with palmitoleoyl in the cytosol. Endotoxin Synthesis (palmitoleoyl ACP), encoded by WP_029935212.1.
- KDO(2)-lipid IV(A) with palmitoleoyl + Myristoyl-ACP (n-C14:0ACP) => Acyl carrier protein + Cold adapted KDO(2)-lipid (A) in the cytosol. Endotoxin Synthesis (myristoyl transferase), no gene assigned.
- ATP [cytosol] + H2O [cytosol] + Cold adapted KDO(2)-lipid (A) [cytosol] => ADP [cytosol] + H+ [cytosol] + Phosphate [cytosol] + Cold adapted KDO(2)-lipid (A) [periplasm]. Lipid (cold) A transport via ABC system (periplasm), encoded by WP_029935210.1.
- Cold adapted KDO(2)-lipid (A) [periplasm] => Cold adapted KDO(2)-lipid (A) [extracellular space]. Cold lipid A transport via vector (periplasm to extracellular), no gene assigned.
- Sedoheptulose 7-phosphate => D-Glycero-D-manno-heptose 7-phosphate in the cytosol. Sedoheptulose 7-phosphate isomerase (EC 5.3.1.28), encoded by WP_029933836.1.
- ATP + D-Glycero-D-manno-heptose 7-phosphate => ADP + D-Glycero-D-manno-heptose 1,7-bisphosphate + H+ in the cytosol. D-glycero-D-manno-heptose 7-phosphate kinase, encoded by WP_029933835.1.
- D-Glycero-D-manno-heptose 1,7-bisphosphate + H2O => D-Glycero-D-manno-heptose 1-phosphate + Phosphate in the cytosol. D-glycero-D-manno-heptose 1,7-bisphosphate phosphatase, encoded by WP_029935338.1.
- ATP + D-Glycero-D-manno-heptose 1-phosphate + H+ => ADP-D-glycero-D-manno-heptose + Diphosphate in the cytosol. D-glycero-D-manno-hepose 1-phosphate adenyltransferase (EC 2.7.7.70), encoded by WP_029933835.1.
- ADP-D-glycero-D-manno-heptose => ADP-L-glycero-D-manno-heptose in the cytosol. ADP-D-glycero-D-manno-heptose epimerase (EC 5.1.3.20), encoded by WP_029935203.1.
- NAD+ + UDP-D-glucuronate => CO2 + NADH + UDP-4-keto-pyranose in the cytosol. UDP-glucuronate C-4'' decarboxylase (EC 1.1.1.305), no gene assigned.
- L-Glutamate + UDP-4-keto-pyranose <=> 2-Oxoglutarate + Uridine 5''-diphospho-{beta}-4-deoxy-4-amino-L-arabinose in the cytosol. UDP-4''-ketopentose:UDP-4-amino-4-deoxy-L-arabinose aminotransferase (EC 2.6.1.87), encoded by WP_029934076.1 or WP_029935138.1.
- Undecaprenyl phosphate-4-amino-4-deoxy-L-arabinose [cytosol] => Undecaprenyl phosphate-4-amino-4-deoxy-L-arabinose [periplasm]. Transport (cytoplasm to periplasm), no gene assigned.